Pyruvate metabolism in Lactobacillus vaginalis ERR2221166
Subsystem of AGORA2 Lactobacillus vaginalis ERR2221166, a genome-scale metabolic model of Lactobacillus vaginalis ERR2221166, version 2.01. It holds 13 reactions and 20 genes.
Reactions are grouped by the subsystem they have in other AGORA2 strains.

1. acetaldehyde dehydrogenase (acetylating) (ACALD), EC 1.2.1.10
   Acetaldehyde + Coenzyme A + Nicotinamide adenine dinucleotide <=> Acetyl-CoA + proton + Nicotinamide adenine dinucleotide - reduced  (cytoplasm)
   Genes: ERR2221166.contigs.RAST.CDS.954

2. Acetyl-CoA:carbon-dioxide ligase (ADP-forming) (ACCOACL), EC 6.4.1.2
   Acetyl-CoA + Carboxybiotin-carboxyl-carrier protein => Holocarboxylase (biotin covalent bound to Lys residue of apoC) + Malonyl-CoA  (cytoplasm)
   Genes: ERR2221166.contigs.RAST.CDS.1183 and ERR2221166.contigs.RAST.CDS.1182

3. phosphotransacetylase (PTAr), EC 2.3.1.8
   Acetyl-CoA + hydrogenphosphate <=> Acetyl phosphate + Coenzyme A  (cytoplasm)
   Genes: ERR2221166.contigs.RAST.CDS.1590

4. acetate kinase (ACKr), EC 2.7.2.1
   Acetate + ATP <=> Acetyl phosphate + ADP  (cytoplasm)
   Genes: ERR2221166.contigs.RAST.CDS.381

5. acylphosphatase (2) (ACYP_2), EC 3.6.1.7
   Acetyl phosphate + Water => Acetate + proton + hydrogenphosphate  (cytoplasm)
   Genes: ERR2221166.contigs.RAST.CDS.256

6. acetoin dehydrogenase (ACTD), EC 1.1.1.5
   (R)-Acetoin + Nicotinamide adenine dinucleotide => Diacetyl + proton + Nicotinamide adenine dinucleotide - reduced  (cytoplasm)
   Genes: ERR2221166.contigs.RAST.CDS.1450

7. alcohol dehydrogenase (glycerol) (ALCD19), EC 1.1.1.1
   D-Glyceraldehyde + proton + Nicotinamide adenine dinucleotide - reduced <=> Glycerol + Nicotinamide adenine dinucleotide  (cytoplasm)
   Genes: ERR2221166.contigs.RAST.CDS.578 or ERR2221166.contigs.RAST.CDS.1067 or ERR2221166.contigs.RAST.CDS.954 or ERR2221166.contigs.RAST.CDS.1401 or ERR2221166.contigs.RAST.CDS.339 or ERR2221166.contigs.RAST.CDS.1111

8. D-Lactate dehydrogenase irreversible (D_LACD), EC 1.1.2.4, 1.1.2.5
   2 Ferricytochrome c + D-lactate => 2 Ferrocytochrome C + 2 proton + Pyruvate  (cytoplasm)
   Genes: ERR2221166.contigs.RAST.CDS.751 or ERR2221166.contigs.RAST.CDS.330 or ERR2221166.contigs.RAST.CDS.1297

9. D-Lactate Dehydrogenase (LDH_D), EC 1.1.1.28
   D-lactate + Nicotinamide adenine dinucleotide <=> proton + Nicotinamide adenine dinucleotide - reduced + Pyruvate  (cytoplasm)
   Genes: ERR2221166.contigs.RAST.CDS.1297 or ERR2221166.contigs.RAST.CDS.330 or ERR2221166.contigs.RAST.CDS.751

10. D-lactate dehydrogenase (LDH_D2), EC 1.1.2.4
   D-lactate + Ubiquinone-8 => Pyruvate + Ubiquinol-8  (cytoplasm)
   Genes: ERR2221166.contigs.RAST.CDS.1297 or ERR2221166.contigs.RAST.CDS.330 or ERR2221166.contigs.RAST.CDS.751

11. L-Lactate dehydrogenase, irreversible (L_LACD)
   2 Ferricytochrome c + L-lactate => 2 Ferrocytochrome C + 2 proton + Pyruvate  (cytoplasm)
   Genes: ERR2221166.contigs.RAST.CDS.1662 or ERR2221166.contigs.RAST.CDS.854 or ERR2221166.contigs.RAST.CDS.1914 or ERR2221166.contigs.RAST.CDS.1677 or ERR2221166.contigs.RAST.CDS.160

12. L-Lactate dehydrogenase (ubiquinone) (L_LACD2), EC 1.1.2.3
   L-lactate + Ubiquinone-8 => Pyruvate + Ubiquinol-8  (cytoplasm)
   Genes: ERR2221166.contigs.RAST.CDS.1662 or ERR2221166.contigs.RAST.CDS.854 or ERR2221166.contigs.RAST.CDS.1914 or ERR2221166.contigs.RAST.CDS.160 or ERR2221166.contigs.RAST.CDS.1677

13. L-Lactate dehydrogenase (menaquinone) (L_LACD3), EC 1.1.2.3
   L-lactate + Menaquinone 8 => Menaquinol 8 + Pyruvate  (cytoplasm)
   Genes: ERR2221166.contigs.RAST.CDS.854 or ERR2221166.contigs.RAST.CDS.1662 or ERR2221166.contigs.RAST.CDS.1677 or ERR2221166.contigs.RAST.CDS.160 or ERR2221166.contigs.RAST.CDS.1914

Genes: ERR2221166.contigs.RAST.CDS.954, ERR2221166.contigs.RAST.CDS.1183, ERR2221166.contigs.RAST.CDS.1182, ERR2221166.contigs.RAST.CDS.381, ERR2221166.contigs.RAST.CDS.1450, ERR2221166.contigs.RAST.CDS.256, ERR2221166.contigs.RAST.CDS.578, ERR2221166.contigs.RAST.CDS.1067, ERR2221166.contigs.RAST.CDS.1401, ERR2221166.contigs.RAST.CDS.339, ERR2221166.contigs.RAST.CDS.1111, ERR2221166.contigs.RAST.CDS.751, ERR2221166.contigs.RAST.CDS.330, ERR2221166.contigs.RAST.CDS.1297, ERR2221166.contigs.RAST.CDS.1662, ERR2221166.contigs.RAST.CDS.854, ERR2221166.contigs.RAST.CDS.1914, ERR2221166.contigs.RAST.CDS.1677, ERR2221166.contigs.RAST.CDS.160, ERR2221166.contigs.RAST.CDS.1590